Organism: Blautia hydrogenotrophica DSM 10507. Proteins placed by automatic annotation (unreviewed entries).

Sub-pathway: UDP from UMP (UMPK route)
Step 1 of 1: UMP kinase (EC 2.7.4.22). Genes: pyrH (RUMHYD_03076, C0CQC3)
  UMP + ATP = UDP + ADP [RHEA:24400]

Sub-pathway: CTP from UDP
Step 2 of 2: CTP synthase (glutamine hydrolyzing) (EC 6.3.4.2). Genes: pyrG (RUMHYD_00752, C0CIT5)
  UTP + L-glutamine + ATP + H2O = CTP + L-glutamate + ADP + phosphate + 2 H(+) [RHEA:26426]
  L-glutamine + H2O = L-glutamate + NH4(+) [RHEA:15889]
  UTP + NH4(+) + ATP = CTP + ADP + phosphate + 2 H(+) [RHEA:16597]
Step 2 of 2: CTP synthase (glutamine hydrolyzing) (EC 6.3.4.2). Genes: pyrG (RUMHYD_00883, C0CJ65)
  UTP + L-glutamine + ATP + H2O = CTP + L-glutamate + ADP + phosphate + 2 H(+) [RHEA:26426]
  UTP + NH4(+) + ATP = CTP + ADP + phosphate + 2 H(+) [RHEA:16597]
  L-glutamine + H2O = L-glutamate + NH4(+) [RHEA:15889]

Pathway: CTP biosynthesis via de novo pathway (pyrimidine metabolism) in Blautia hydrogenotrophica DSM 10507.
